Organism: Gossypium australe. Proteins placed by automatic annotation (unreviewed entries).

Sub-pathway: 7,8-dihydroneopterin triphosphate from GTP
Step 1 of 1: GTP cyclohydrolase I (EC 3.5.4.16). Genes: EPI10_013777 (A0A5B6UPV2)
  GTP + H2O = 7,8-dihydroneopterin 3'-triphosphate + formate + H(+) [RHEA:17473]

Not placed at a step:
Other members. Genes: EPI10_025089 (A0A5B6W0X9)

Pathway: 7,8-dihydroneopterin triphosphate biosynthesis (cofactor biosynthesis) in Gossypium australe.
